# RNA processing > organelle machinery > post-transcriptional gene expression regulation > plastidial RNA processing factor (PPR287)

Organism: Petunia axillaris
Source: MapMan bin assignment (PLAZA 5.0)

Genes assigned to this bin (1):
- Peaxi162Scf00351g00910

Identifier: 16.11.5.6
Parent bin: RNA processing > organelle machinery > post-transcriptional gene expression regulation
